A KEGG organism pathway
Organism: Plantibacter flavus (Prokaryotes > Bacteria > Actinomycetota > Plantibacter)
Genes are placed on KEGG's reference pathway by orthology. The organism may not use every step.
Only part of this genome's gene assignments is listed here.

## Reactions
3-Ketoglutaryl-[acp] methyl ester => 3-Hydroxyglutaryl-[acp] methyl ester. 3-Ketoglutaryl-[acp] methyl ester + NADPH + H+ <=> 3-Hydroxyglutaryl-[acp] methyl ester + NADP+ (R10116, EC 1.1.1.100). Catalysed by 3-oxoacyl-[acyl-carrier protein] reductase: BWO91_10590.
3-Ketopimeloyl-[acp] methyl ester => 3-Hydroxypimeloyl-[acp] methyl ester. 3-Ketopimeloyl-[acp] methyl ester + NADPH + H+ <=> 3-Hydroxypimeloyl-[acp] methyl ester + NADP+ (R10120, EC 1.1.1.100). Catalysed by 3-oxoacyl-[acyl-carrier protein] reductase: BWO91_10590.

The pathway described above: Biotin metabolism - Plantibacter flavus
KEGG pathway pflu00780
Class: Metabolism > Metabolism of cofactors and vitamins
